Pathway: Toluene degradation - Uncultured Sphingopyxis sp. UC10
KEGG pathway sphu00623
Organism: Uncultured Sphingopyxis sp. UC10 (Prokaryotes > Bacteria > Alphaproteobacteria > Sphingopyxis)
Projected from a reference pathway through KEGG orthologs, so not all of it need apply to this organism.
Class: Metabolism > Xenobiotics biodegradation and metabolism

## Reactions
3-Chloro-2-methyldienelactone => 3-Chloro-2-methylmaleylacetate. 3-Chloro-2-methyldienelactone + H2O <=> 3-Chloro-2-methylmaleylacetate (R09220, EC 3.1.1.45). Catalysed by carboxymethylenebutenolidase: SPPYR_0068, SPPYR_3628, SPPYR_2111, SPPYR_0627.
2-Chloro-5-methyl-cis-dienelactone => 2-Chloro-5-methylmaleylacetate. 2-Chloro-5-methyl-cis-dienelactone + H2O <=> 2-Chloro-5-methylmaleylacetate (R09222, EC 3.1.1.45). Catalysed by carboxymethylenebutenolidase: SPPYR_0068, SPPYR_3628, SPPYR_2111, SPPYR_0627.
